Sevir.3G338400 targets (part 2 of 3)
Setaria viridis, PlantRegMap

Method: promoter scan with the factor's binding motif, no further support

Genes with the motif in their promoter, continued:
Sevir.3G346200, Sevir.3G347400, Sevir.3G348200, Sevir.3G350200, Sevir.3G350300, Sevir.3G351300, Sevir.3G351600, Sevir.3G352900, Sevir.3G353100, Sevir.3G353500, Sevir.3G355700, Sevir.3G356700, Sevir.3G357400, Sevir.3G358000, Sevir.3G358500, Sevir.3G359100, Sevir.3G359300, Sevir.3G359500, Sevir.3G361100, Sevir.3G361200, Sevir.3G362000, Sevir.3G362800, Sevir.3G363400, Sevir.3G364500, Sevir.3G364900,
Sevir.3G365000, Sevir.3G365100, Sevir.3G365400, Sevir.3G366800, Sevir.3G366900, Sevir.3G367000, Sevir.3G367400, Sevir.3G367500, Sevir.3G368000, Sevir.3G368400, Sevir.3G368800, Sevir.3G369300, Sevir.3G369600, Sevir.3G369900, Sevir.3G371700, Sevir.3G371900, Sevir.3G372000, Sevir.3G372300, Sevir.3G372500, Sevir.3G373400, Sevir.3G373500, Sevir.3G374800, Sevir.3G374900, Sevir.3G375200, Sevir.3G375700,
Sevir.3G375900, Sevir.3G377300, Sevir.3G377400, Sevir.3G378600, Sevir.3G379400, Sevir.3G379700, Sevir.3G379900, Sevir.3G380100, Sevir.3G380800, Sevir.3G382700, Sevir.3G383000, Sevir.3G383500, Sevir.3G385000, Sevir.3G385600, Sevir.3G385900, Sevir.3G386100, Sevir.3G386700, Sevir.3G387400, Sevir.3G389400, Sevir.3G389500, Sevir.3G390600, Sevir.3G391100, Sevir.3G391400, Sevir.3G391900, Sevir.3G392000,
Sevir.3G392200, Sevir.3G392500, Sevir.3G392800, Sevir.3G392900, Sevir.3G393100, Sevir.3G393800, Sevir.3G394000, Sevir.3G394700, Sevir.3G395400, Sevir.3G395600, Sevir.3G396000, Sevir.3G396400, Sevir.3G396700, Sevir.3G397900, Sevir.3G398100, Sevir.3G398200, Sevir.3G398300, Sevir.3G398900, Sevir.3G400200, Sevir.3G400800, Sevir.3G401300, Sevir.3G402400, Sevir.3G403000, Sevir.3G403400, Sevir.3G403800,
Sevir.3G404400, Sevir.3G404600, Sevir.3G405000, Sevir.3G405100, Sevir.3G409700, Sevir.3G411100, Sevir.3G411200, Sevir.3G411400, Sevir.3G412200, Sevir.3G412600, Sevir.3G413100, Sevir.3G413500, Sevir.3G414000, Sevir.3G414400, Sevir.3G415400, Sevir.3G415700, Sevir.3G415800, Sevir.3G416000, Sevir.3G416700, Sevir.3G417600, Sevir.3G418000, Sevir.3G418900, Sevir.3G419600, Sevir.3G422500, Sevir.3G422600,
Sevir.3G423100, Sevir.3G423400, Sevir.3G425000, Sevir.3G426400, Sevir.3G426600, Sevir.3G427100, Sevir.3G427200, Sevir.3G427300, Sevir.3G427500, Sevir.4G000300, Sevir.4G000800, Sevir.4G001000, Sevir.4G001200, Sevir.4G001900, Sevir.4G002200, Sevir.4G003100, Sevir.4G003200, Sevir.4G003300, Sevir.4G003400, Sevir.4G003700, Sevir.4G004500, Sevir.4G004900, Sevir.4G005000, Sevir.4G005300, Sevir.4G005700,
Sevir.4G006300, Sevir.4G007800, Sevir.4G008200, Sevir.4G008500, Sevir.4G008800, Sevir.4G009900, Sevir.4G010300, Sevir.4G010800, Sevir.4G011000, Sevir.4G011200, Sevir.4G011400, Sevir.4G011800, Sevir.4G012800, Sevir.4G013600, Sevir.4G013700, Sevir.4G013800, Sevir.4G014600, Sevir.4G014900, Sevir.4G015800, Sevir.4G017900, Sevir.4G018200, Sevir.4G021100, Sevir.4G021300, Sevir.4G021400, Sevir.4G022900,
Sevir.4G023700, Sevir.4G024200, Sevir.4G024700, Sevir.4G024900, Sevir.4G025400, Sevir.4G026200, Sevir.4G026300, Sevir.4G028000, Sevir.4G028400, Sevir.4G028500, Sevir.4G028700, Sevir.4G029900, Sevir.4G030400, Sevir.4G030700, Sevir.4G031100, Sevir.4G031300, Sevir.4G033000, Sevir.4G034300, Sevir.4G036200, Sevir.4G036400, Sevir.4G036700, Sevir.4G039000, Sevir.4G039300, Sevir.4G039900, Sevir.4G040100,
Sevir.4G041600, Sevir.4G042200, Sevir.4G042400, Sevir.4G043000, Sevir.4G043800, Sevir.4G044100, Sevir.4G045900, Sevir.4G046000, Sevir.4G047000, Sevir.4G047800, Sevir.4G049000, Sevir.4G049400, Sevir.4G050100, Sevir.4G050900, Sevir.4G051400, Sevir.4G051500, Sevir.4G052200, Sevir.4G053400, Sevir.4G054500, Sevir.4G057600, Sevir.4G058500, Sevir.4G058600, Sevir.4G058900, Sevir.4G059600, Sevir.4G060100,
Sevir.4G060500, Sevir.4G062700, Sevir.4G064000, Sevir.4G064100, Sevir.4G065100, Sevir.4G065900, Sevir.4G066300, Sevir.4G066700, Sevir.4G066800, Sevir.4G067100, Sevir.4G067200, Sevir.4G068600, Sevir.4G069500, Sevir.4G070000, Sevir.4G070500, Sevir.4G070600, Sevir.4G071800, Sevir.4G072200, Sevir.4G072300, Sevir.4G072600, Sevir.4G074100, Sevir.4G075000, Sevir.4G076200, Sevir.4G077700, Sevir.4G078100,
Sevir.4G079100, Sevir.4G079300, Sevir.4G079600, Sevir.4G080300, Sevir.4G080500, Sevir.4G082900, Sevir.4G083500, Sevir.4G084600, Sevir.4G085000, Sevir.4G085200, Sevir.4G085700, Sevir.4G085900, Sevir.4G088700, Sevir.4G090500, Sevir.4G091600, Sevir.4G092100, Sevir.4G092900, Sevir.4G093100, Sevir.4G095400, Sevir.4G097500, Sevir.4G097700, Sevir.4G098400, Sevir.4G098700, Sevir.4G099000, Sevir.4G101300,
Sevir.4G101400, Sevir.4G102200, Sevir.4G102600, Sevir.4G103400, Sevir.4G103500, Sevir.4G104000, Sevir.4G104600, Sevir.4G104800, Sevir.4G105500, Sevir.4G106600, Sevir.4G107400, Sevir.4G108100, Sevir.4G108900, Sevir.4G109600, Sevir.4G110200, Sevir.4G110600, Sevir.4G110900, Sevir.4G111200, Sevir.4G112700, Sevir.4G113700, Sevir.4G114900, Sevir.4G115300, Sevir.4G115700, Sevir.4G115800, Sevir.4G117600,
Sevir.4G118200, Sevir.4G119300, Sevir.4G120500, Sevir.4G121400, Sevir.4G121500, Sevir.4G122400, Sevir.4G122900, Sevir.4G123000, Sevir.4G125100, Sevir.4G125200, Sevir.4G126300, Sevir.4G126900, Sevir.4G127500, Sevir.4G128200, Sevir.4G128900, Sevir.4G129700, Sevir.4G130000, Sevir.4G131300, Sevir.4G135000, Sevir.4G136000, Sevir.4G136100, Sevir.4G136600, Sevir.4G137000, Sevir.4G137400, Sevir.4G137800,
Sevir.4G139800, Sevir.4G140000, Sevir.4G140100, Sevir.4G140300, Sevir.4G140400, Sevir.4G140500, Sevir.4G141400, Sevir.4G142000, Sevir.4G142400, Sevir.4G142500, Sevir.4G143400, Sevir.4G143800, Sevir.4G144900, Sevir.4G145400, Sevir.4G146300, Sevir.4G146400, Sevir.4G146700, Sevir.4G147100, Sevir.4G147600, Sevir.4G147700, Sevir.4G150900, Sevir.4G151200, Sevir.4G151300, Sevir.4G152600, Sevir.4G153600,
Sevir.4G153700, Sevir.4G153900, Sevir.4G155200, Sevir.4G155500, Sevir.4G156400, Sevir.4G156500, Sevir.4G157000, Sevir.4G157100, Sevir.4G158500, Sevir.4G159100, Sevir.4G159900, Sevir.4G161000, Sevir.4G163300, Sevir.4G163700, Sevir.4G165600, Sevir.4G165900, Sevir.4G167900, Sevir.4G168100, Sevir.4G169900, Sevir.4G170700, Sevir.4G173000, Sevir.4G173200, Sevir.4G173500, Sevir.4G173600, Sevir.4G174400,
Sevir.4G176700, Sevir.4G177200, Sevir.4G177900, Sevir.4G178800, Sevir.4G179000, Sevir.4G179700, Sevir.4G180700, Sevir.4G181600, Sevir.4G182800, Sevir.4G183000, Sevir.4G183300, Sevir.4G183800, Sevir.4G184100, Sevir.4G185400, Sevir.4G185600, Sevir.4G185800, Sevir.4G186400, Sevir.4G186800, Sevir.4G187300, Sevir.4G187500, Sevir.4G187600, Sevir.4G187700, Sevir.4G187900, Sevir.4G188100, Sevir.4G188500,
Sevir.4G188700, Sevir.4G189100, Sevir.4G189200, Sevir.4G189500, Sevir.4G189600, Sevir.4G191100, Sevir.4G191400, Sevir.4G191800, Sevir.4G192100, Sevir.4G192700, Sevir.4G193200, Sevir.4G195100, Sevir.4G195400, Sevir.4G195600, Sevir.4G195800, Sevir.4G197100, Sevir.4G197300, Sevir.4G197700, Sevir.4G197800, Sevir.4G199200, Sevir.4G199700, Sevir.4G199900, Sevir.4G201700, Sevir.4G201900, Sevir.4G202400,
Sevir.4G202500, Sevir.4G202600, Sevir.4G202900, Sevir.4G203000, Sevir.4G203300, Sevir.4G203400, Sevir.4G203500, Sevir.4G203700, Sevir.4G204500, Sevir.4G204600, Sevir.4G204900, Sevir.4G205300, Sevir.4G205500, Sevir.4G206600, Sevir.4G206800, Sevir.4G207100, Sevir.4G208100, Sevir.4G208800, Sevir.4G209800, Sevir.4G210700, Sevir.4G211100, Sevir.4G211200, Sevir.4G211600, Sevir.4G211800, Sevir.4G211900,
Sevir.4G212900, Sevir.4G213300, Sevir.4G214500, Sevir.4G215100, Sevir.4G217500, Sevir.4G218000, Sevir.4G218400, Sevir.4G218600, Sevir.4G220600, Sevir.4G220800, Sevir.4G221200, Sevir.4G221500, Sevir.4G221700, Sevir.4G223900, Sevir.4G224500, Sevir.4G224600, Sevir.4G225100, Sevir.4G225300, Sevir.4G225600, Sevir.4G226900, Sevir.4G227700, Sevir.4G228500, Sevir.4G229400, Sevir.4G229600, Sevir.4G229900,
Sevir.4G230400, Sevir.4G230800, Sevir.4G231100, Sevir.4G232500, Sevir.4G235000, Sevir.4G236800, Sevir.4G237700, Sevir.4G238800, Sevir.4G239600, Sevir.4G239900, Sevir.4G240200, Sevir.4G240800, Sevir.4G241200, Sevir.4G241700, Sevir.4G241900, Sevir.4G242200, Sevir.4G243600, Sevir.4G244500, Sevir.4G245200, Sevir.4G245700, Sevir.4G246000, Sevir.4G247100, Sevir.4G247400, Sevir.4G247700, Sevir.4G248000,
Sevir.4G249500, Sevir.4G249900, Sevir.4G250000, Sevir.4G250200, Sevir.4G250900, Sevir.4G251300, Sevir.4G252300, Sevir.4G252700, Sevir.4G253400, Sevir.4G254000, Sevir.4G254200, Sevir.4G254700, Sevir.4G254800, Sevir.4G254900, Sevir.4G255000, Sevir.4G255200, Sevir.4G255300, Sevir.4G255500, Sevir.4G255800, Sevir.4G257100, Sevir.4G257400, Sevir.4G257600, Sevir.4G258100, Sevir.4G258700, Sevir.4G260400,
Sevir.4G262000, Sevir.4G262500, Sevir.4G263100, Sevir.4G263200, Sevir.4G264800, Sevir.4G265000, Sevir.4G266100, Sevir.4G266600, Sevir.4G267000, Sevir.4G267600, Sevir.4G268000, Sevir.4G269000, Sevir.4G269200, Sevir.4G272100, Sevir.4G272400, Sevir.4G273700, Sevir.4G273900, Sevir.4G274000, Sevir.4G275200, Sevir.4G276000, Sevir.4G276500, Sevir.4G276600, Sevir.4G277100, Sevir.4G277800, Sevir.4G278300,
Sevir.4G278400, Sevir.4G278700, Sevir.4G279400, Sevir.4G279900, Sevir.4G280500, Sevir.4G280800, Sevir.4G282000, Sevir.4G282300, Sevir.4G282500, Sevir.4G282600, Sevir.4G282700, Sevir.4G283000, Sevir.4G283100, Sevir.4G284900, Sevir.4G285000, Sevir.4G285100, Sevir.4G286000, Sevir.4G286500, Sevir.4G287400, Sevir.4G287700, Sevir.4G288600, Sevir.4G288700, Sevir.4G288800, Sevir.4G289000, Sevir.4G289100,
Sevir.4G289300, Sevir.4G290400, Sevir.4G290600, Sevir.4G290900, Sevir.4G291600, Sevir.4G293100, Sevir.4G293900, Sevir.4G294100, Sevir.4G294500, Sevir.4G295500, Sevir.4G296400, Sevir.4G298100, Sevir.4G298200, Sevir.4G298500, Sevir.4G298700, Sevir.4G299100, Sevir.4G299200, Sevir.4G299300, Sevir.4G300100, Sevir.4G300400, Sevir.4G301200, Sevir.4G301500, Sevir.4G301700, Sevir.4G302000, Sevir.4G302100,
Sevir.4G302200, Sevir.4G302400, Sevir.4G302500, Sevir.4G302900, Sevir.4G303000, Sevir.4G303100, Sevir.4G303200, Sevir.4G303800, Sevir.4G303900, Sevir.4G304600, Sevir.4G304700, Sevir.5G000100, Sevir.5G000200, Sevir.5G000300, Sevir.5G000800, Sevir.5G001000, Sevir.5G001700, Sevir.5G001800, Sevir.5G002000, Sevir.5G002600, Sevir.5G002700, Sevir.5G004400, Sevir.5G004500, Sevir.5G004900, Sevir.5G005000,
Sevir.5G005100, Sevir.5G005300, Sevir.5G005500, Sevir.5G005600, Sevir.5G006000, Sevir.5G006200, Sevir.5G006300, Sevir.5G006600, Sevir.5G006900, Sevir.5G007200, Sevir.5G007400, Sevir.5G008800, Sevir.5G009400, Sevir.5G009600, Sevir.5G010500, Sevir.5G011300, Sevir.5G011800, Sevir.5G011900, Sevir.5G012100, Sevir.5G012800, Sevir.5G012900, Sevir.5G013900, Sevir.5G014200, Sevir.5G015700, Sevir.5G015900,
Sevir.5G016100, Sevir.5G016800, Sevir.5G017600, Sevir.5G019000, Sevir.5G019200, Sevir.5G019300, Sevir.5G019600, Sevir.5G020100, Sevir.5G020300, Sevir.5G020700, Sevir.5G021200, Sevir.5G021500, Sevir.5G021900, Sevir.5G022000, Sevir.5G022100, Sevir.5G022900, Sevir.5G023000, Sevir.5G023300, Sevir.5G024000, Sevir.5G024100, Sevir.5G024500, Sevir.5G026600, Sevir.5G026700, Sevir.5G028300, Sevir.5G028600,
Sevir.5G028900, Sevir.5G029900, Sevir.5G030700, Sevir.5G031200, Sevir.5G031300, Sevir.5G031600, Sevir.5G031700, Sevir.5G032000, Sevir.5G033100, Sevir.5G034200, Sevir.5G034300, Sevir.5G036800, Sevir.5G037000, Sevir.5G037900, Sevir.5G038000, Sevir.5G038100, Sevir.5G038700, Sevir.5G039400, Sevir.5G039500, Sevir.5G039600, Sevir.5G039800, Sevir.5G040500, Sevir.5G040600, Sevir.5G040700, Sevir.5G041600,
Sevir.5G043800, Sevir.5G043900, Sevir.5G044100, Sevir.5G045000, Sevir.5G045600, Sevir.5G045900, Sevir.5G046700, Sevir.5G047400, Sevir.5G047900, Sevir.5G048200, Sevir.5G048300, Sevir.5G048700, Sevir.5G049000, Sevir.5G049100, Sevir.5G049900, Sevir.5G050000, Sevir.5G050100, Sevir.5G050300, Sevir.5G051200, Sevir.5G051800, Sevir.5G052100, Sevir.5G053000, Sevir.5G054400, Sevir.5G055100, Sevir.5G055400,
Sevir.5G055600, Sevir.5G055800, Sevir.5G056400, Sevir.5G056500, Sevir.5G056700, Sevir.5G056800, Sevir.5G057400, Sevir.5G058900, Sevir.5G060100, Sevir.5G061300, Sevir.5G061400, Sevir.5G061800, Sevir.5G062400, Sevir.5G063000, Sevir.5G064100, Sevir.5G064500, Sevir.5G065000, Sevir.5G065100, Sevir.5G065400, Sevir.5G065500, Sevir.5G066100, Sevir.5G066400, Sevir.5G067000, Sevir.5G067100, Sevir.5G067800,
Sevir.5G067900, Sevir.5G068400, Sevir.5G071700, Sevir.5G071900, Sevir.5G072100, Sevir.5G072200, Sevir.5G072300, Sevir.5G072400, Sevir.5G072700, Sevir.5G073200, Sevir.5G073500, Sevir.5G074700, Sevir.5G075200, Sevir.5G076400, Sevir.5G078500, Sevir.5G078800, Sevir.5G079700, Sevir.5G080000, Sevir.5G080500, Sevir.5G080600, Sevir.5G081500, Sevir.5G083000, Sevir.5G083400, Sevir.5G085100, Sevir.5G085200,
Sevir.5G085500, Sevir.5G085600, Sevir.5G085800, Sevir.5G087000, Sevir.5G087100, Sevir.5G087300, Sevir.5G087400, Sevir.5G087500, Sevir.5G088800, Sevir.5G089300, Sevir.5G089800, Sevir.5G090800, Sevir.5G091400, Sevir.5G091600, Sevir.5G091900, Sevir.5G092900, Sevir.5G094900, Sevir.5G096400, Sevir.5G096500, Sevir.5G097300, Sevir.5G097500, Sevir.5G098000, Sevir.5G098600, Sevir.5G100100, Sevir.5G100200,
Sevir.5G100300, Sevir.5G100500, Sevir.5G100700, Sevir.5G101100, Sevir.5G101200, Sevir.5G101800, Sevir.5G104500, Sevir.5G105400, Sevir.5G105800, Sevir.5G107000, Sevir.5G107100, Sevir.5G108400, Sevir.5G108500, Sevir.5G109200, Sevir.5G109400, Sevir.5G109700, Sevir.5G110000, Sevir.5G110100, Sevir.5G110500, Sevir.5G111300, Sevir.5G111500, Sevir.5G112800, Sevir.5G113700, Sevir.5G114400, Sevir.5G115100,
Sevir.5G115200, Sevir.5G115300, Sevir.5G115400, Sevir.5G116100, Sevir.5G116300, Sevir.5G117000, Sevir.5G117700, Sevir.5G117800, Sevir.5G118200, Sevir.5G118300, Sevir.5G118400, Sevir.5G118600, Sevir.5G118700, Sevir.5G119700, Sevir.5G122100, Sevir.5G125000, Sevir.5G125600, Sevir.5G126000, Sevir.5G126300, Sevir.5G127100, Sevir.5G127500, Sevir.5G127700, Sevir.5G128500, Sevir.5G128700, Sevir.5G129800,
Sevir.5G130100, Sevir.5G131200, Sevir.5G131600, Sevir.5G132200, Sevir.5G132300, Sevir.5G132900, Sevir.5G133400, Sevir.5G134700, Sevir.5G135300, Sevir.5G135500, Sevir.5G137300, Sevir.5G138300, Sevir.5G138400, Sevir.5G140500, Sevir.5G140800, Sevir.5G141600, Sevir.5G141700, Sevir.5G143600, Sevir.5G143800, Sevir.5G144200, Sevir.5G144300, Sevir.5G145000, Sevir.5G145600, Sevir.5G146600, Sevir.5G147500,
Sevir.5G147800, Sevir.5G148200, Sevir.5G150100, Sevir.5G150200, Sevir.5G150700, Sevir.5G151000, Sevir.5G152100, Sevir.5G152900, Sevir.5G153100, Sevir.5G153300, Sevir.5G153500, Sevir.5G153600, Sevir.5G154000, Sevir.5G154100, Sevir.5G155000, Sevir.5G155400, Sevir.5G155600, Sevir.5G156200, Sevir.5G157300, Sevir.5G158100, Sevir.5G158200, Sevir.5G158600, Sevir.5G158900, Sevir.5G159300, Sevir.5G159800,
Sevir.5G160200, Sevir.5G160800, Sevir.5G161500, Sevir.5G162600, Sevir.5G162800, Sevir.5G163900, Sevir.5G164500, Sevir.5G164600, Sevir.5G164800, Sevir.5G164900, Sevir.5G166200, Sevir.5G167400, Sevir.5G167500, Sevir.5G167600, Sevir.5G167700, Sevir.5G168000, Sevir.5G168200, Sevir.5G168600, Sevir.5G169400, Sevir.5G169700, Sevir.5G170100, Sevir.5G170600, Sevir.5G170700, Sevir.5G171200, Sevir.5G171800,
Sevir.5G173400, Sevir.5G173600, Sevir.5G173700, Sevir.5G173800, Sevir.5G174200, Sevir.5G174300, Sevir.5G175700, Sevir.5G176400, Sevir.5G176500, Sevir.5G176700, Sevir.5G176800, Sevir.5G179100, Sevir.5G179500, Sevir.5G181300, Sevir.5G181800, Sevir.5G183500, Sevir.5G184800, Sevir.5G184900, Sevir.5G185400, Sevir.5G185900, Sevir.5G186100, Sevir.5G186400, Sevir.5G186600, Sevir.5G186700, Sevir.5G187500,
Sevir.5G187600, Sevir.5G188100, Sevir.5G189300, Sevir.5G190300, Sevir.5G190500, Sevir.5G191500, Sevir.5G193600, Sevir.5G193900, Sevir.5G194000, Sevir.5G194800, Sevir.5G194900, Sevir.5G195600, Sevir.5G195700, Sevir.5G195800, Sevir.5G195900, Sevir.5G196100, Sevir.5G196400, Sevir.5G196700, Sevir.5G197000, Sevir.5G197400, Sevir.5G197500, Sevir.5G197800, Sevir.5G198700, Sevir.5G199500, Sevir.5G199600,
Sevir.5G200000, Sevir.5G200300, Sevir.5G200500, Sevir.5G200700, Sevir.5G201200, Sevir.5G201300, Sevir.5G201400, Sevir.5G203000, Sevir.5G203500, Sevir.5G204000, Sevir.5G204700, Sevir.5G204800, Sevir.5G206000, Sevir.5G206200, Sevir.5G206400, Sevir.5G206900, Sevir.5G207600, Sevir.5G208500, Sevir.5G208900, Sevir.5G209200, Sevir.5G209400, Sevir.5G209700, Sevir.5G210000, Sevir.5G210200, Sevir.5G211000,
Sevir.5G212300, Sevir.5G212700, Sevir.5G213500, Sevir.5G214800, Sevir.5G215000, Sevir.5G215600, Sevir.5G217400, Sevir.5G217800, Sevir.5G217900, Sevir.5G218800, Sevir.5G218900, Sevir.5G219900, Sevir.5G220000, Sevir.5G220400, Sevir.5G220900, Sevir.5G222100, Sevir.5G222500, Sevir.5G222700, Sevir.5G223100, Sevir.5G224100, Sevir.5G226000, Sevir.5G226100, Sevir.5G226600, Sevir.5G226700, Sevir.5G228500,
Sevir.5G229300, Sevir.5G229400, Sevir.5G229800, Sevir.5G230000, Sevir.5G230500, Sevir.5G230700, Sevir.5G230800, Sevir.5G231400, Sevir.5G231700, Sevir.5G232400, Sevir.5G232700, Sevir.5G233500, Sevir.5G234400, Sevir.5G234800, Sevir.5G235000, Sevir.5G237000, Sevir.5G239100, Sevir.5G239600, Sevir.5G240500, Sevir.5G241400, Sevir.5G243900, Sevir.5G244000, Sevir.5G244700, Sevir.5G244800, Sevir.5G244900,
Sevir.5G245100, Sevir.5G245300, Sevir.5G246300, Sevir.5G248000, Sevir.5G249800, Sevir.5G251900, Sevir.5G252400, Sevir.5G253200, Sevir.5G253800, Sevir.5G254100, Sevir.5G254600, Sevir.5G256000, Sevir.5G257300, Sevir.5G258000, Sevir.5G258500, Sevir.5G258800, Sevir.5G263000, Sevir.5G263900, Sevir.5G264400, Sevir.5G265700, Sevir.5G265900, Sevir.5G266000, Sevir.5G266600, Sevir.5G266700, Sevir.5G266800,
Sevir.5G267400, Sevir.5G268000, Sevir.5G268400, Sevir.5G269900, Sevir.5G270400, Sevir.5G270900, Sevir.5G271500, Sevir.5G271800, Sevir.5G272200, Sevir.5G272400, Sevir.5G272500, Sevir.5G272800, Sevir.5G273300, Sevir.5G273400, Sevir.5G273600, Sevir.5G274700, Sevir.5G274800, Sevir.5G275900, Sevir.5G276100, Sevir.5G277400, Sevir.5G277800, Sevir.5G279800, Sevir.5G280100, Sevir.5G281800, Sevir.5G281900,
Sevir.5G282200, Sevir.5G283100, Sevir.5G284700, Sevir.5G284900, Sevir.5G285300, Sevir.5G285500, Sevir.5G287500, Sevir.5G287800, Sevir.5G287900, Sevir.5G288200, Sevir.5G289300, Sevir.5G289600, Sevir.5G291400, Sevir.5G291800, Sevir.5G292700, Sevir.5G293200, Sevir.5G293600, Sevir.5G298600, Sevir.5G299600, Sevir.5G300000, Sevir.5G300100, Sevir.5G301000, Sevir.5G301100, Sevir.5G303400, Sevir.5G303800,
Sevir.5G303900, Sevir.5G304000, Sevir.5G307100, Sevir.5G309000, Sevir.5G310600, Sevir.5G311600, Sevir.5G311700, Sevir.5G312700, Sevir.5G313300, Sevir.5G313800, Sevir.5G313900, Sevir.5G314400, Sevir.5G314900, Sevir.5G315400, Sevir.5G317000, Sevir.5G317600, Sevir.5G318600, Sevir.5G319900, Sevir.5G320800, Sevir.5G321000, Sevir.5G321400, Sevir.5G321900, Sevir.5G322600, Sevir.5G324400, Sevir.5G324500,
Sevir.5G324900, Sevir.5G325700, Sevir.5G327700, Sevir.5G328700, Sevir.5G331800, Sevir.5G332100, Sevir.5G332200, Sevir.5G332700, Sevir.5G333200, Sevir.5G333800, Sevir.5G333900, Sevir.5G334000, Sevir.5G334900, Sevir.5G335900, Sevir.5G336300, Sevir.5G336400, Sevir.5G337000, Sevir.5G339000, Sevir.5G339300, Sevir.5G339400, Sevir.5G339800, Sevir.5G341500, Sevir.5G342200, Sevir.5G342500, Sevir.5G343100,
Sevir.5G343200, Sevir.5G343400, Sevir.5G344100, Sevir.5G344900, Sevir.5G345500, Sevir.5G346100, Sevir.5G346300, Sevir.5G347000, Sevir.5G348400, Sevir.5G349000, Sevir.5G349100, Sevir.5G349300, Sevir.5G349600, Sevir.5G350200, Sevir.5G350800, Sevir.5G351700, Sevir.5G351900, Sevir.5G354500, Sevir.5G354600, Sevir.5G355100, Sevir.5G355400, Sevir.5G355500, Sevir.5G357100, Sevir.5G357200, Sevir.5G357900,
Sevir.5G359200, Sevir.5G360300, Sevir.5G360700, Sevir.5G362100, Sevir.5G362800, Sevir.5G366100, Sevir.5G366300, Sevir.5G366500, Sevir.5G367300, Sevir.5G367600, Sevir.5G368600, Sevir.5G369400, Sevir.5G370500, Sevir.5G371200, Sevir.5G371700, Sevir.5G374300, Sevir.5G375300, Sevir.5G376700, Sevir.5G377700, Sevir.5G379100, Sevir.5G379400, Sevir.5G379800, Sevir.5G380500, Sevir.5G381300, Sevir.5G381700,
Sevir.5G381800, Sevir.5G383000, Sevir.5G383100, Sevir.5G383400, Sevir.5G383500, Sevir.5G384300, Sevir.5G386600, Sevir.5G387000, Sevir.5G387700, Sevir.5G387900, Sevir.5G388200, Sevir.5G389000, Sevir.5G389600, Sevir.5G390800, Sevir.5G395500, Sevir.5G396000, Sevir.5G396100, Sevir.5G396400, Sevir.5G396700, Sevir.5G398200, Sevir.5G398700, Sevir.5G400000, Sevir.5G400200, Sevir.5G400500, Sevir.5G402900,
Sevir.5G404300, Sevir.5G404400, Sevir.5G405000, Sevir.5G405200, Sevir.5G406300, Sevir.5G407900, Sevir.5G408800, Sevir.5G409100, Sevir.5G410200, Sevir.5G411000, Sevir.5G412100, Sevir.5G412800, Sevir.5G413200, Sevir.5G413300, Sevir.5G414000, Sevir.5G414200, Sevir.5G415400, Sevir.5G415800, Sevir.5G415900, Sevir.5G416300, Sevir.5G416400, Sevir.5G417200, Sevir.5G417500, Sevir.5G418500, Sevir.5G419000,
Sevir.5G419400, Sevir.5G419600, Sevir.5G420700, Sevir.5G421700, Sevir.5G422200, Sevir.5G423100, Sevir.5G423200, Sevir.5G423300, Sevir.5G423800, Sevir.5G424100, Sevir.5G424700, Sevir.5G425400, Sevir.5G426400, Sevir.5G426500, Sevir.5G427700, Sevir.5G428200, Sevir.5G428600, Sevir.5G429100, Sevir.5G429400, Sevir.5G430100, Sevir.5G430500, Sevir.5G432100, Sevir.5G432700, Sevir.5G433400, Sevir.5G433900,
Sevir.5G434900, Sevir.5G436500, Sevir.5G437100, Sevir.5G437600, Sevir.5G438200, Sevir.5G439200, Sevir.5G439400, Sevir.5G439500, Sevir.5G440200, Sevir.5G440600, Sevir.5G441600, Sevir.5G443100, Sevir.5G443600, Sevir.5G443800, Sevir.5G444000, Sevir.5G444400, Sevir.5G444700, Sevir.5G444800, Sevir.5G445100, Sevir.5G445500, Sevir.5G446300, Sevir.5G446700, Sevir.5G446800, Sevir.5G447400, Sevir.5G448100,
Sevir.5G449800, Sevir.5G450000, Sevir.5G451400, Sevir.5G452400, Sevir.5G452500, Sevir.5G452700, Sevir.5G453000, Sevir.5G453500, Sevir.5G454500, Sevir.5G454700, Sevir.5G456200, Sevir.5G456700, Sevir.5G457400, Sevir.5G458000, Sevir.5G458100, Sevir.5G458600, Sevir.5G458700, Sevir.5G459900, Sevir.5G460900, Sevir.5G461800, Sevir.5G463500, Sevir.5G463800, Sevir.5G464200, Sevir.5G465100, Sevir.5G465900,
Sevir.5G466000, Sevir.5G466900, Sevir.5G467100, Sevir.5G467400, Sevir.5G467800, Sevir.5G467900, Sevir.5G468700, Sevir.5G469100, Sevir.5G469400, Sevir.5G469600, Sevir.5G470000, Sevir.5G470100, Sevir.5G470800, Sevir.5G472200, Sevir.5G472800, Sevir.5G473000, Sevir.5G474200, Sevir.5G474500, Sevir.5G474900, Sevir.5G475000, Sevir.5G475300, Sevir.5G475500, Sevir.5G476000, Sevir.5G476200, Sevir.5G476700,
Sevir.6G001900, Sevir.6G002000, Sevir.6G002500, Sevir.6G002800, Sevir.6G003100, Sevir.6G003200, Sevir.6G003800, Sevir.6G004800, Sevir.6G006000, Sevir.6G006200, Sevir.6G006300, Sevir.6G006900, Sevir.6G007300, Sevir.6G009100, Sevir.6G009600, Sevir.6G010100, Sevir.6G010300, Sevir.6G010900, Sevir.6G011000, Sevir.6G011700, Sevir.6G012000, Sevir.6G012200, Sevir.6G013000, Sevir.6G013600, Sevir.6G014000,
Sevir.6G014400, Sevir.6G015300, Sevir.6G015500, Sevir.6G015600, Sevir.6G015800, Sevir.6G016400, Sevir.6G016900, Sevir.6G017900, Sevir.6G018200, Sevir.6G018400, Sevir.6G018800, Sevir.6G019500, Sevir.6G020000, Sevir.6G020400, Sevir.6G020600, Sevir.6G020800, Sevir.6G021200, Sevir.6G021400, Sevir.6G021700, Sevir.6G022400, Sevir.6G023600, Sevir.6G024700, Sevir.6G024900, Sevir.6G025400, Sevir.6G025500,
Sevir.6G025800, Sevir.6G025900, Sevir.6G026800, Sevir.6G027000, Sevir.6G027100, Sevir.6G027400, Sevir.6G027500, Sevir.6G027600, Sevir.6G027700, Sevir.6G028200, Sevir.6G028600, Sevir.6G029200, Sevir.6G029500, Sevir.6G029600, Sevir.6G031200, Sevir.6G032800, Sevir.6G033100, Sevir.6G034200, Sevir.6G035500, Sevir.6G036400, Sevir.6G037000, Sevir.6G037400, Sevir.6G040100, Sevir.6G040300, Sevir.6G040400,
Sevir.6G040500, Sevir.6G041900, Sevir.6G042100, Sevir.6G043200, Sevir.6G044200, Sevir.6G044500, Sevir.6G044600, Sevir.6G044700, Sevir.6G045200, Sevir.6G045400, Sevir.6G046400, Sevir.6G046600, Sevir.6G046700, Sevir.6G046900, Sevir.6G047200, Sevir.6G049100, Sevir.6G049200, Sevir.6G049700, Sevir.6G050900, Sevir.6G051200, Sevir.6G051500, Sevir.6G051900, Sevir.6G052000, Sevir.6G052500, Sevir.6G052800,
Sevir.6G053900, Sevir.6G054100, Sevir.6G054300, Sevir.6G054600, Sevir.6G055000, Sevir.6G055500, Sevir.6G055800, Sevir.6G057200, Sevir.6G058100, Sevir.6G058300, Sevir.6G058700, Sevir.6G059500, Sevir.6G060300, Sevir.6G060400, Sevir.6G061700, Sevir.6G062100, Sevir.6G062400, Sevir.6G062600, Sevir.6G063400, Sevir.6G063500, Sevir.6G063600, Sevir.6G064200, Sevir.6G065500, Sevir.6G065600, Sevir.6G065900,
Sevir.6G067300, Sevir.6G067700, Sevir.6G068000, Sevir.6G068900, Sevir.6G069500, Sevir.6G069700, Sevir.6G069800, Sevir.6G070600, Sevir.6G071600, Sevir.6G073100, Sevir.6G073200, Sevir.6G073300, Sevir.6G073600, Sevir.6G074200, Sevir.6G075200, Sevir.6G075500, Sevir.6G075800, Sevir.6G076700, Sevir.6G076900, Sevir.6G077300, Sevir.6G077800, Sevir.6G078000, Sevir.6G078700, Sevir.6G079800, Sevir.6G080000,
Sevir.6G080600, Sevir.6G081000, Sevir.6G081600, Sevir.6G081800, Sevir.6G082000, Sevir.6G082200, Sevir.6G082400, Sevir.6G082700, Sevir.6G083600, Sevir.6G084600, Sevir.6G084900, Sevir.6G086400, Sevir.6G087700, Sevir.6G087800, Sevir.6G088100, Sevir.6G091000, Sevir.6G091800, Sevir.6G092900, Sevir.6G094600, Sevir.6G096800, Sevir.6G097100, Sevir.6G097900, Sevir.6G098400, Sevir.6G099800, Sevir.6G100500,
Sevir.6G100900, Sevir.6G101100, Sevir.6G101200, Sevir.6G102000, Sevir.6G103000, Sevir.6G103100, Sevir.6G103200, Sevir.6G103400, Sevir.6G103900, Sevir.6G104000, Sevir.6G104300, Sevir.6G106100, Sevir.6G106900, Sevir.6G107200, Sevir.6G107500, Sevir.6G108500, Sevir.6G109300, Sevir.6G110200, Sevir.6G111900, Sevir.6G112000, Sevir.6G112300, Sevir.6G113100, Sevir.6G114200, Sevir.6G115400, Sevir.6G115500,
Sevir.6G115700, Sevir.6G116000, Sevir.6G117700, Sevir.6G118300, Sevir.6G118600, Sevir.6G119000, Sevir.6G120300, Sevir.6G120400, Sevir.6G121200, Sevir.6G121500, Sevir.6G122100, Sevir.6G122600, Sevir.6G123200, Sevir.6G123400, Sevir.6G123600, Sevir.6G124300, Sevir.6G124400, Sevir.6G125000, Sevir.6G125400, Sevir.6G126000, Sevir.6G126700, Sevir.6G127700, Sevir.6G128500, Sevir.6G128800, Sevir.6G129200,
Sevir.6G130600, Sevir.6G131000, Sevir.6G131800, Sevir.6G132300, Sevir.6G132500, Sevir.6G134000, Sevir.6G134700, Sevir.6G134800, Sevir.6G135500, Sevir.6G136200, Sevir.6G137000, Sevir.6G137200, Sevir.6G137400, Sevir.6G137500, Sevir.6G138600, Sevir.6G140300, Sevir.6G140400, Sevir.6G140900, Sevir.6G142000, Sevir.6G142500, Sevir.6G143100, Sevir.6G143500, Sevir.6G145200, Sevir.6G146200, Sevir.6G146300,
Sevir.6G146600, Sevir.6G148000, Sevir.6G148600, Sevir.6G149100, Sevir.6G149300, Sevir.6G150700, Sevir.6G151400, Sevir.6G153200, Sevir.6G153700, Sevir.6G153900, Sevir.6G156800, Sevir.6G157400, Sevir.6G160300, Sevir.6G161400, Sevir.6G161500, Sevir.6G161600, Sevir.6G161900, Sevir.6G163600, Sevir.6G163700, Sevir.6G164200, Sevir.6G164400, Sevir.6G165700, Sevir.6G165900, Sevir.6G167400, Sevir.6G167600,
Sevir.6G167900, Sevir.6G169800, Sevir.6G170100, Sevir.6G170400, Sevir.6G172200, Sevir.6G172600, Sevir.6G172700, Sevir.6G173300, Sevir.6G173500, Sevir.6G174400, Sevir.6G174500, Sevir.6G174700, Sevir.6G175400, Sevir.6G177000, Sevir.6G177100, Sevir.6G177700, Sevir.6G178300, Sevir.6G178700, Sevir.6G179000, Sevir.6G179400, Sevir.6G179600, Sevir.6G180200, Sevir.6G181000, Sevir.6G181300, Sevir.6G181400,
Sevir.6G183200, Sevir.6G183500, Sevir.6G184200, Sevir.6G185400, Sevir.6G185500, Sevir.6G185600, Sevir.6G185900, Sevir.6G188400, Sevir.6G188900, Sevir.6G189100, Sevir.6G189200, Sevir.6G191400, Sevir.6G191800, Sevir.6G194100, Sevir.6G194800, Sevir.6G197800, Sevir.6G198000, Sevir.6G199300, Sevir.6G201700, Sevir.6G202300, Sevir.6G202400, Sevir.6G202500, Sevir.6G202800, Sevir.6G204400, Sevir.6G204900,
Sevir.6G205100, Sevir.6G206700, Sevir.6G206900, Sevir.6G208700, Sevir.6G209100, Sevir.6G209600, Sevir.6G211200, Sevir.6G211800, Sevir.6G212900, Sevir.6G213400, Sevir.6G213600, Sevir.6G214300, Sevir.6G215900, Sevir.6G216600, Sevir.6G216900, Sevir.6G217700, Sevir.6G218000, Sevir.6G218300, Sevir.6G218400, Sevir.6G219100, Sevir.6G219400, Sevir.6G219800, Sevir.6G220300, Sevir.6G220900, Sevir.6G222200,
Sevir.6G222600, Sevir.6G223200, Sevir.6G223800, Sevir.6G224500, Sevir.6G225600, Sevir.6G226700, Sevir.6G227300, Sevir.6G228000, Sevir.6G229300, Sevir.6G230600, Sevir.6G231600, Sevir.6G233900, Sevir.6G234900, Sevir.6G235000, Sevir.6G237700, Sevir.6G239600, Sevir.6G239900, Sevir.6G240200, Sevir.6G240300, Sevir.6G240700, Sevir.6G240800, Sevir.6G241200, Sevir.6G242100, Sevir.6G242600, Sevir.6G242900,
Sevir.6G243000, Sevir.6G243700, Sevir.6G245900, Sevir.6G246800, Sevir.6G248100, Sevir.6G248600, Sevir.6G250400, Sevir.6G250800, Sevir.6G250900, Sevir.6G251000, Sevir.6G251500, Sevir.6G252600, Sevir.6G254000, Sevir.6G254300, Sevir.6G254600, Sevir.6G254700, Sevir.6G254800, Sevir.6G256200, Sevir.6G256900, Sevir.6G257200, Sevir.6G258200, Sevir.7G000600, Sevir.7G000700, Sevir.7G000800, Sevir.7G002000,
Sevir.7G002200, Sevir.7G002600, Sevir.7G004200, Sevir.7G004300, Sevir.7G004900, Sevir.7G005000, Sevir.7G005600, Sevir.7G006700, Sevir.7G007600, Sevir.7G008100, Sevir.7G008200, Sevir.7G011100, Sevir.7G011800, Sevir.7G012300, Sevir.7G014500, Sevir.7G014900, Sevir.7G017300, Sevir.7G018400, Sevir.7G018800, Sevir.7G019600, Sevir.7G019900, Sevir.7G020000, Sevir.7G020300, Sevir.7G020800, Sevir.7G022700
